Glyoxylate and dicarboxylate metabolism - Rickettsia japonica
KEGG pathway rja00630
Organism: Rickettsia japonica (Prokaryotes > Bacteria > Alphaproteobacteria > Rickettsia)
Derived from the reference map by orthology, which does not show that the pathway is active here.
Class: Metabolism > Carbohydrate metabolism

Glyoxylate cycle (module M00012, partly present)
Step 1: Acetyl-CoA + Oxaloacetate <=> Citrate. Citrate + CoA <=> Acetyl-CoA + H2O + Oxaloacetate (R00351, EC 2.3.3.1). Catalysed by citrate synthase: gltA (RJP_0961).
Step 2: Citrate <=> cis-Aconitate. Citrate <=> cis-Aconitate + H2O (R01325, EC 4.2.1.3). Catalysed by aconitate hydratase A / 2-methylisocitrate dehydratase: acnA (RJP_0910).
Step 3: cis-Aconitate <=> Isocitrate. Isocitrate <=> cis-Aconitate + H2O (R01900, EC 4.2.1.3). Catalysed by aconitate hydratase A / 2-methylisocitrate dehydratase: acnA.
Step 4: Isocitrate => Glyoxylate. Reaction R00479. No gene is listed for this step.
Step 5: Acetyl-CoA + Glyoxylate => (S)-Malate. Reaction R00472 or R00473 then R10612. No gene is listed for this step.
Step 6: (S)-Malate <=> Oxaloacetate. (S)-Malate + NAD+ <=> Oxaloacetate + NADH + H+ (R00342, EC 1.1.1.37). Catalysed by malate dehydrogenase: mdh (RJP_0405).

Further reactions
- Acetyl-CoA => Acetoacetyl-CoA. 2 Acetyl-CoA <=> CoA + Acetoacetyl-CoA (R00238, EC 2.3.1.9). Catalysed by acetyl-CoA C-acetyltransferase: RJP_0837.
- Propanoyl-CoA => (S)-Methylmalonyl-CoA. ATP + Propanoyl-CoA + HCO3- <=> ADP + Orthophosphate + (S)-Methylmalonyl-CoA (R01859, EC 6.4.1.3). Catalysed by propionyl-CoA carboxylase alpha subunit: accC (RJP_0687); propionyl-CoA carboxylase beta subunit: pccB (RJP_0686).
- Glycine => L-Serine. 5,10-Methylenetetrahydrofolate + Glycine + H2O <=> Tetrahydrofolate + L-Serine (R00945, EC 2.1.2.1). Catalysed by glycine hydroxymethyltransferase: glyA (RJP_0845).
- Glycine => Ammonia. Glycine + Tetrahydrofolate + NAD+ <=> 5,10-Methylenetetrahydrofolate + Ammonia + CO2 + NADH + H+ (R01221, EC 1.4.1.27). Catalysed by dihydrolipoyl dehydrogenase: lpdA2 (RJP_0556), pdhD (RJP_0916).
- L-Glutamate => L-Glutamine. ATP + L-Glutamate + Ammonia <=> ADP + Orthophosphate + L-Glutamine (R00253, EC 6.3.1.2). Catalysed by glutamine synthetase: glnA (RJP_0513).

Compounds on the reference map, across all species
Oxygen; CO2; Ammonia; Pyruvate; Acetyl-CoA; L-Glutamate; 2-Oxoglutarate; Hydrogen peroxide; Acetate; Oxaloacetate; Glycine; Succinate; Glyoxylate; Formate; L-Glutamine; L-Serine; Succinyl-CoA; Propanoyl-CoA; Glycerone phosphate; Butanoyl-CoA; (S)-Malate; Citrate; Glycolate; Hydroxypyruvate; 3-Phospho-D-glycerate; Oxalate; D-Glycerate; Glycolaldehyde; Isocitrate; Oxalyl-CoA; Acetoacetyl-CoA; cis-Aconitate; meso-Tartaric acid; 2-Phospho-D-glycerate; (S)-Methylmalonyl-CoA; Formyl-CoA; Crotonoyl-CoA; Pentanoyl-CoA; (R,R)-Tartaric acid; Dihydroxyfumarate; 2-Phosphoglycolate; 4-Hydroxy-2-oxoglutarate; 2-Hydroxy-3-oxopropanoate; D-Ribulose 1,5-bisphosphate; (R)-Methylmalonyl-CoA; Ethylene glycol; Mesaconate; 3-Ethylmalate; 3-Oxalomalate; 3-Propylmalate; Formyl phosphate; 2-Hydroxy-3-oxoadipate; 2-Hydroxy-3-oxosuccinate; trans-2,3-Epoxysuccinate; (R)-3-Hydroxybutanoyl-CoA; L-threo-3-Methylaspartate; L-Malyl-CoA; L-erythro-3-Methylmalyl-CoA; 2-Methylfumaryl-CoA; N-Formylderivatives; (2S)-Ethylmalonyl-CoA; (2S)-Methylsuccinyl-CoA; (2R)-Ethylmalonyl-CoA; D-Ribulose 1-phosphate

Related pathways
- Glycolysis / Gluconeogenesis; Citrate cycle (TCA cycle); Fatty acid degradation; Purine metabolism; Alanine, aspartate and glutamate metabolism; Glycine, serine and threonine metabolism; Pyruvate metabolism; Carbon fixation by Calvin cycle; Nitrogen metabolism
